Wernicke encephalopathy
Mus musculus, Rat Genome Database disease ontology annotations

A brain disease that is characterized by the presence of neurological symptoms of ophthalmoplegia, ataxia, and confusion caused by biochemical lesions of the central nervous system after exhaustion of B-vitamin reserves, in particular thiamine (vitamin B1).

Identifier: DOID:2384
Synonyms: Cerebral Beriberi; Encephalopathy, Wernickes; Gayet Wernicke Encephalopathy; Wernicke's Disease; Wernicke's Encephalopathy; Wernicke's Superior Hemorrhagic Polioencephalitis
Parent terms: is a thiamine deficiency disease; is a Alcohol-Related Disorders; is a Metabolic Brain Diseases
Evidence codes: ISO sequence orthology

Genes annotated directly (3):
- Tkt (transketolase): ISO from CTD PMID:3762968
- Fos (Fos proto-oncogene, AP-1 transcription factor subunit): treatment, ISO PMID:8229066
- Ptgs2 (prostaglandin-endoperoxide synthase 2): ISO PMID:18481165
